FoF1-type ATP synthase in Chakrabartyella piscis BP5G

Genome GCF_030067835.1 (Clostridia); 8 of 12 orthologous groups present.

- AtpA, FoF1-type ATP synthase, alpha subunit (COG0056; EC 7.1.2.2): MJY40_RS02790 (WP_317855561.1, 502 aa), MJY40_RS02860 (WP_317855573.1, 443 aa)
- AtpD, FoF1-type ATP synthase, beta subunit (COG0055; EC 7.1.2.2): MJY40_RS02800 (WP_317856397.1, 458 aa), MJY40_RS02870 (WP_317855575.1, 464 aa)
- AtpG, FoF1-type ATP synthase, gamma subunit (COG0224; EC 7.1.2.2): MJY40_RS02865 (WP_317855574.1, 266 aa)
- AtpH, FoF1-type ATP synthase, delta subunit (COG0712; EC 7.1.2.2): MJY40_RS02785 (WP_317855560.1, 226 aa)
- AtpC, FoF1-type ATP synthase, epsilon subunit (COG0355; EC 7.1.2.2): MJY40_RS02805 (WP_317855562.1, 137 aa)
- AtpB, FoF1-type ATP synthase, membrane subunit a (COG0356; EC 7.1.2.2): MJY40_RS02775 (WP_317855558.1, 300 aa)
- AtpF, FoF1-type ATP synthase, membrane subunit b or b' (COG0711; EC 7.1.2.2): MJY40_RS02785 (WP_317855560.1, 226 aa)
- AtpE, FoF1-type ATP synthase, membrane subunit c/Archaeal/vacuolar-type H+-ATPase, subunit K (COG0636; EC 7.1.2.2): MJY40_RS02780 (WP_317855559.1, 74 aa)
Not found in this genome: AtpI (COG3312), AtpZ (COG5336), Atp1 (COG5756), AtpR (COG5757)
